Ndufb3
Organism: Rattus norvegicus (translated from human by orthology)
Identifier: A0A8I5Y9A4

Regulation collected from pathway and interaction resources:
Foxp3 regulates transcription of Ndufb3 [HTRIdb; PMID 20554955]